GABAergic synapse - Ursus arctos (brown bear)
KEGG pathway uah04727
Organism: Ursus arctos (brown bear) (Eukaryotes > Animals > Mammals > Carnivora)
The steps and any description are KEGG's general ones. This genome's genes are matched to them by orthology.
Class: Organismal Systems > Nervous system

Gamma aminobutyric acid (GABA) is the most abundant inhibitory neurotransmitter in the mammalian central nervous system (CNS). When released in the synaptic cleft, GABA binds to three major classes of receptors: GABAA, GABAB, and GABAC receptors. GABAA and GABAC receptors are ionotropic and mediate fast GABA responses by triggering chloride channel openings, while GABAB receptors are metabotropic and mediate slower GABA responses by activating G-proteins and influencing second messenger systems. GABAA receptors, the major sites for fast inhibitory neurotransmission in the CNS, are regulated by phosphorylation mechanisms, affecting both their functional properties and their cell surface mobility and trafficking. GABA release by the presynaptic terminal is negatively regulated by GABAB autoreceptors, and is cleared from the extracellular space by GABA transporters (GATs) located either on the presynaptic terminal or neighboring glial cells.

Interactions and regulation (reference wiring, genes placed by orthology):
- Key: -> activation, -| inhibition, => induced expression, =| repressed expression, --- binding, -+- dissociation, ..> indirect effect, -/- lost interaction, ... state change.
- TRAK2 --- GABRA3 group (GABRA3, GABRA2, GABRA4, GABRA5, GABRA6, GABRA1, GABRB1, GABRB3, GABRB2, GABRD, GABRE, GABRG1, GABRG3, GABRG2, GABRP, GABRQ)
- GABRA3 group --- PLCL1
- GABRA3 group --- HAP1
- GABARAPL2/GABARAPL1/GABARAP --- GABRA3 group
- GABRA3 group --- NSF
- 4-Aminobutanoate -> GABBR1/GABBR2; GABRA3 group; GABRR3/GABRR2/GABRR1
- GABBR1/GABBR2 -> GNAI3 group (GNAI3, GNAI2, GNAI1, GNAO1, GNB1, GNB2, GNB3, GNB4, GNB5, GNG2, GNG3, GNG4, GNG5, GNG7, GNG8, GNG10, GNG14, GNG12, GNG13, GNGT1, GNGT2, 123000897 [GNG10], 130543375 [GNG10], 113260097 [GNG11])
- GNAI3 group -| ADCY1 group (ADCY1, ADCY2, ADCY3, ADCY4, ADCY5, ADCY6, ADCY7, ADCY8, ADCY9); CACNA1A/CACNA1B/113248451 [CACNA1B]
- ADCY1 group -> 3',5'-Cyclic AMP
- 3',5'-Cyclic AMP -> PRKACA/PRKACB
- GABRA3 group --- GPHN
- GNAI3 group -> 113258629 [KCNJ6]
- GNAI3 group -| CACNA1A group (CACNA1A, CACNA1B, CACNA1C, CACNA1D, CACNA1F, CACNA1S, 113248451 [CACNA1B])

Genes:
- GLS (113250653): glutaminase kidney isoform, mitochondrial isoform X1 [K01425; EC 3.5.1.2]
- GLS2 (113256415): glutaminase liver isoform, mitochondrial [K01425; EC 3.5.1.2]
- GAD2 (113241322): glutamate decarboxylase 2 [K01580; EC 4.1.1.15]
- GAD1 (113250787): glutamate decarboxylase 1 isoform X1 [K01580; EC 4.1.1.15]
- 113253470: glutamate decarboxylase 1-like [K01580; EC 4.1.1.15]
- GLUL (113262718): glutamine synthetase isoform X2 [K01915; EC 6.3.1.2]
- PRKCA (113265250): protein kinase C alpha type isoform X2 [K02677; EC 2.7.11.13]
- CACNA1A (113247199): voltage-dependent P/Q-type calcium channel subunit alpha-1A [K04344]
- PRKACA (113247197): cAMP-dependent protein kinase catalytic subunit alpha [K04345; EC 2.7.11.11]
- PRKACB (113254486): cAMP-dependent protein kinase catalytic subunit beta isoform X1 [K04345; EC 2.7.11.11]
- GNG14 (113247141): putative guanine nucleotide-binding protein G(I)/G(S)/G(O) subunit gamma-14 isoform X2 [K04347]
- GNG12 (113254546): guanine nucleotide-binding protein G(I)/G(S)/G(O) subunit gamma-12 [K04347]
- GNAO1 (113252256): guanine nucleotide-binding protein G(o) subunit alpha isoform X2 [K04534]
- GNB1 (113270618): guanine nucleotide-binding protein G(I)/G(S)/G(T) subunit beta-1 [K04536]
- GNB2 (113267850): guanine nucleotide-binding protein G(I)/G(S)/G(T) subunit beta-2 [K04537]
- GNB4 (113254767): guanine nucleotide-binding protein subunit beta-4 [K04538]
- GNB5 (113269635): guanine nucleotide-binding protein subunit beta-5 isoform X1 [K04539]
- GNG3 (113246953): guanine nucleotide-binding protein G(I)/G(S)/G(O) subunit gamma-3 [K04540]
- GNG4 (113258997): guanine nucleotide-binding protein G(I)/G(S)/G(O) subunit gamma-4 [K04541]
- GNG5 (113254482): guanine nucleotide-binding protein G(I)/G(S)/G(O) subunit gamma-5 [K04542]
- GNG7 (113242789): guanine nucleotide-binding protein G(I)/G(S)/G(O) subunit gamma-7 [K04543]
- GNG8 (113243396): guanine nucleotide-binding protein G(I)/G(S)/G(O) subunit gamma-8 [K04544]
- GNG10 (113260317): guanine nucleotide-binding protein G(I)/G(S)/G(O) subunit gamma-10 [K04545]
- 123000897: guanine nucleotide-binding protein G(I)/G(S)/G(O) subunit gamma-10 [K04545]
- 130543375: guanine nucleotide-binding protein G(I)/G(S)/G(O) subunit gamma-10 [K04545]
- 113260097: guanine nucleotide-binding protein G(I)/G(S)/G(O) subunit gamma-11 [K04546]
- GNG13 (113245403): guanine nucleotide-binding protein G(I)/G(S)/G(O) subunit gamma-13 [K04547]
- GNGT1 (113260088): guanine nucleotide-binding protein G(T) subunit gamma-T1 [K04548]
- GNGT2 (113265599): guanine nucleotide-binding protein G(I)/G(S)/G(O) subunit gamma-T2 [K04549]
- GABBR1 (113249565): gamma-aminobutyric acid type B receptor subunit 1 isoform X1 [K04615]
- GABBR2 (113260410): gamma-aminobutyric acid type B receptor subunit 2 [K04615]
- GNAI3 (113244920): guanine nucleotide-binding protein G(i) subunit alpha-3 [K04630]
- GNAI2 (113256902): guanine nucleotide-binding protein G(i) subunit alpha-2 [K04630]
- GNAI1 (113259201): guanine nucleotide-binding protein G(i) subunit alpha-1 [K04630]
- HAP1 (113265447): huntingtin-associated protein 1 isoform X1 [K04647]
- CACNA1B (113248411): voltage-dependent N-type calcium channel subunit alpha-1B [K04849]
- 113248451: voltage-dependent N-type calcium channel subunit alpha-1B isoform X1 [K04849]
- CACNA1C (113258052): voltage-dependent L-type calcium channel subunit alpha-1C isoform X1 [K04850]
- CACNA1D (113256986): voltage-dependent L-type calcium channel subunit alpha-1D isoform X1 [K04851]
- CACNA1F (113265950): voltage-dependent L-type calcium channel subunit alpha-1F isoform X1 [K04853]
- CACNA1S (113242563): voltage-dependent L-type calcium channel subunit alpha-1S isoform X1 [K04857]
- 113258629: potassium inwardly-rectifying channel subfamily J member 6 [K05000]
- SLC6A1 (113257173): sodium- and chloride-dependent GABA transporter 1 [K05034]
- SLC6A11 (113257172): sodium- and chloride-dependent GABA transporter 3 [K05044]
- SLC6A12 (113258029): sodium- and chloride-dependent betaine transporter isoform X2 [K05045]
- 113258030: sodium- and chloride-dependent GABA transporter 2 [K05046]
- GABRA3 (113246816): gamma-aminobutyric acid receptor subunit alpha-3 [K05175]
- GABRA2 (113262455): gamma-aminobutyric acid receptor subunit alpha-2 isoform X1 [K05175]
- GABRA4 (113262456): gamma-aminobutyric acid receptor subunit alpha-4 isoform X1 [K05175]
- GABRA5 (113263589): gamma-aminobutyric acid receptor subunit alpha-5 [K05175]
- GABRA6 (113263883): gamma-aminobutyric acid receptor subunit alpha-6 [K05175]
- GABRA1 (113264052): gamma-aminobutyric acid receptor subunit alpha-1 [K05175]
- GABRB1 (113262334): gamma-aminobutyric acid receptor subunit beta-1 isoform X1 [K05181]
- GABRB3 (113263590): gamma-aminobutyric acid receptor subunit beta-3 [K05181]
- GABRB2 (113264050): gamma-aminobutyric acid receptor subunit beta-2 isoform X1 [K05181]
- GABRD (113270616): gamma-aminobutyric acid receptor subunit delta [K05184]
- GABRE (113246810): gamma-aminobutyric acid receptor subunit epsilon [K05185]
- GABRG1 (113262454): gamma-aminobutyric acid receptor subunit gamma-1 [K05186]
- GABRG3 (113263531): gamma-aminobutyric acid receptor subunit gamma-3 [K05186]
- GABRG2 (113264053): gamma-aminobutyric acid receptor subunit gamma-2 isoform X5 [K05186]
- GABRP (113263886): gamma-aminobutyric acid receptor subunit pi [K05189]
- GABRR3 (113256215): gamma-aminobutyric acid receptor subunit rho-3 [K05190]
- GABRR2 (113264830): gamma-aminobutyric acid receptor subunit rho-2 [K05190]
- GABRR1 (113264831): gamma-aminobutyric acid receptor subunit rho-1 isoform X2 [K05190]
- GABRQ (113246815): gamma-aminobutyric acid receptor subunit theta [K05192]
- SRC (113258578): proto-oncogene tyrosine-protein kinase Src [K05704; EC 2.7.10.2]
- NSF (113265315): vesicle-fusing ATPase isoform X1 [K06027; EC 3.6.4.6]
- GNB3 (113257958): guanine nucleotide-binding protein G(I)/G(S)/G(T) subunit beta-3 [K07825]
- GNG2 (113242381): guanine nucleotide-binding protein G(I)/G(S)/G(O) subunit gamma-2 isoform X2 [K07826]
- ADCY1 (113257705): adenylate cyclase type 1 [K08041; EC 4.6.1.1]
- ADCY2 (113260807): adenylate cyclase type 2 [K08042; EC 4.6.1.1]
- ADCY3 (113270586): adenylate cyclase type 3 [K08043; EC 4.6.1.1]
- ADCY4 (113246056): adenylate cyclase type 4 isoform X1 [K08044; EC 4.6.1.1]
- ADCY5 (113252326): adenylate cyclase type 5 [K08045; EC 4.6.1.1]
- ADCY6 (113257671): adenylate cyclase type 6 isoform X1 [K08046; EC 4.6.1.1]
- ADCY7 (113252223): adenylate cyclase type 7 isoform X1 [K08047; EC 4.6.1.1]
- ADCY8 (113252717): adenylate cyclase type 8 [K08048; EC 4.6.1.1]
- ADCY9 (113270857): adenylate cyclase type 9 [K08049; EC 4.6.1.1]
- GABARAPL2 (113252504): gamma-aminobutyric acid receptor-associated protein-like 2 [K08341]
- GABARAPL1 (113257898): gamma-aminobutyric acid receptor-associated protein-like 1 [K08341]
- GABARAP (113271114): gamma-aminobutyric acid receptor-associated protein [K08341]
- ABAT (113270819): 4-aminobutyrate aminotransferase, mitochondrial [K13524; EC 2.6.1.19, 2.6.1.22]
- SLC38A3 (113256899): sodium-coupled neutral amino acid transporter 3 isoform X1 [K13576]
- SLC38A2 (113257701): sodium-coupled neutral amino acid symporter 2 isoform X1 [K14207]
- SLC38A1 (113257702): sodium-coupled neutral amino acid symporter 1 [K14990]
- SLC38A5 (113265913): sodium-coupled neutral amino acid transporter 5 isoform X1 [K14992]
- SLC32A1 (113258598): vesicular inhibitory amino acid transporter [K15015]
- TRAK2 (113250589): trafficking kinesin-binding protein 2 [K15374]
- PLCL1 (113248092): inactive phospholipase C-like protein 1 [K15375]
- GPHN (113248319): gephyrin isoform X4 [K15376; EC 2.10.1.1, 2.7.7.75]
- PRKCB (113267584): protein kinase C beta type isoform X1 [K19662; EC 2.7.11.13]
- PRKCG (113247385): protein kinase C gamma type [K19663; EC 2.7.11.13]
- SLC12A5 (113258672): solute carrier family 12 member 5 isoform X2 [K23967]
